Proteasomal Pup-dependent pathway in Nocardioides gansuensis

Class: Protein degradation. Proteins placed by automatic annotation (unreviewed entries).

Other members. Genes: pup (DDE18_06245, A0A2T8FDW8), pafA (DDE18_06270, A0A2T8FDX0), prcB (DDE18_06250, A0A2T8FED2)
